Protein homeostasis > proteolysis > protease inhibitor activities
Miscanthus sinensis, MapMan bin assignment (PLAZA 5.0)

Identifier: 19.4.6
Parent bin: Protein homeostasis > proteolysis
Child terms with annotated genes: Protein homeostasis > proteolysis > protease inhibitor activities > Serpin protease inhibitor (49); Protein homeostasis > proteolysis > protease inhibitor activities > Kunitz protease inhibitor (3); Protein homeostasis > proteolysis > protease inhibitor activities > Bowman-Birk protease inhibitor (17); Protein homeostasis > proteolysis > protease inhibitor activities > PR6 protease inhibitor (47); Protein homeostasis > proteolysis > protease inhibitor activities > Cystatin protease inhibitor (18)

Protein homeostasis > proteolysis > protease inhibitor activities > Serpin protease inhibitor (49):
- Misin05G123300
- Misin03G129100
- Misin01G059100
- Misin16G107300
- Misin09G091800
- Misin10G158800
- Misin09G098600
- Misin12G160200
- Misin10G140400
- Misin05G282200
- MisinT094300
- Misin07G252300
- Misin09G096200
- Misin09G098700
- Misin11G154800
- Misin09G100800
- Misin08G012700
- Misin09G092000
- Misin06G368700
- Misin17G007300
- Misin05G113200
- Misin06G104600
- Misin02G045100
- MisinT263000
- Misin04G086800
- Misin09G080100
- Misin13G157100
- Misin02G145700
- Misin05G401000
- Misin02G044900
- Misin07G252100
- Misin10G158600
- Misin12G160400
- Misin01G165000
- Misin16G109800
- Misin03G074300
- MisinT094000
- Misin01G164900
- Misin02G145800
- Misin06G273600
- Misin03G220800
- Misin06G104500
- Misin09G091700
- Misin08G012800
- Misin07G252200
- Misin19G063400
- Misin05G123200
- Misin03G074100
- Misin10G079300

Protein homeostasis > proteolysis > protease inhibitor activities > Kunitz protease inhibitor (3):
Misin11G150600 Misin14G157300 Misin15G169900

Protein homeostasis > proteolysis > protease inhibitor activities > Bowman-Birk protease inhibitor (17):
- Misin02G015700
- Misin05G110900
- Misin05G338500
- Misin05G338600
- Misin06G067700
- Misin06G323300
- Misin06G323400
- Misin09G178600
- Misin10G190700
- Misin11G113100
- Misin18G018300
- MisinT192700
- MisinT230000
- MisinT230100
- MisinT316600
- MisinT403200
- MisinT547700

Protein homeostasis > proteolysis > protease inhibitor activities > PR6 protease inhibitor (47):
Misin08G018500, Misin16G008700, Misin16G009500, MisinT079700, Misin17G013600, Misin15G082100, Misin17G012500, Misin17G014800, Misin16G008900, Misin15G081700, MisinT317500, Misin16G009100, MisinT317600, Misin08G020300, Misin17G012600, Misin08G018100, Misin16G008600, Misin08G019300, Misin08G018000, Misin17G011800, MisinT317300, MisinT080400, Misin17G013500, Misin14G064100, Misin17G013200,
Misin17G013400, Misin17G013800, MisinT317400, MisinT079800, Misin16G111600, MisinT317200, Misin17G015000, Misin07G021400, Misin17G013700, Misin16G111500, Misin08G017700, MisinT458500, Misin17G012300, Misin16G009200, Misin17G012100, Misin16G009300, Misin17G012700, Misin17G014100, Misin15G096200, Misin16G111800, MisinT458400, Misin17G011900

Protein homeostasis > proteolysis > protease inhibitor activities > Cystatin protease inhibitor (18):
Misin01G307100, Misin16G185300, Misin01G307000, Misin05G375000, Misin02G299200, Misin17G185400, Misin16G185200, Misin16G138100, Misin06G294200, Misin17G138900, Misin02G299100, Misin01G307300, MisinT290800, Misin16G185100, MisinT267700, Misin01G307400, Misin06G106700, Misin02G299300
